TCA cycle in Anoxybacter fermentans DY22613

Genome GCF_003991135.1 (Clostridia); 4 of 16 orthologous groups present.

- SucD, Succinyl-CoA synthetase, alpha subunit (COG0074; EC 6.2.1.5): BBF96_RS04325 (WP_127016007.1, 516 aa)
- TtdA, Fumarate hydratase class I, N-terminal domain (COG1951; EC 4.2.1.2): BBF96_RS05520 (WP_127016221.1, 279 aa)
- FumA, Fumarate hydratase class I, C-terminal domain (COG1838; EC 4.2.1.2): BBF96_RS05515 (WP_127018196.1, 184 aa)
- Mdh, Malate dehydrogenase (COG0039; EC 1.1.1.37): BBF96_RS14970 (WP_127017897.1, 314 aa)
Not found in this genome: GltA (COG0372), AcnA (COG1048), AcnB (COG1049), Icd (COG0538), IcdM (COG2838), LeuB (COG0473), SucA (COG0567), SucC (COG0045), SdhA (COG1053), SdhB/FrdB (COG0479), FumC (COG0114), AllD (COG2055)
